Organism: Brassica juncea

Inferred computationally, by protein orthology, from the curated rice pathway; names of forms and residue numbers follow that pathway's proteins.

Steps (the source gives no order):

Step 1: indole-3-acetyl-ala+H2O->indole-3-acetate+L-alanine
Equation: indole-3-acetyl-ala + H2O → IAA + L-Ala
Location: cytosol
Enzyme or catalyst: IAA-amino acid hydrolase, hydrolase activity, acting on carbon-nitrogen (but not peptide) bonds, in linear amides (EC 3.5.1)
Where:
  indole-3-acetyl-ala = N-(indole-3-acetyl)-L-alanine
  IAA = indole-3-acetic acid
  L-Ala = L-alanine zwitterion
  IAA-amino acid hydrolase = any of Homologues of IAA-amino acid hydrolase ILR1-like 1, Homologues of IAA-amino acid hydrolase ILR1-like 3, Homologues of IAA-amino acid hydrolase ILR1-like 5, Homologues of IAA-amino acid hydrolase ILR1-like 6
  Homologues of IAA-amino acid hydrolase ILR1-like 1 = any of BjuA03g46700S, BjuB08g49980S, BjuA06g39940S, BjuB06g32400S, BjuB04g05920S, BjuA10g12210S, BjuB02g29670S, BjuA05g16490S
  Homologues of IAA-amino acid hydrolase ILR1-like 3 = any of BjuB01g02610S, BjuA05g37870S
  Homologues of IAA-amino acid hydrolase ILR1-like 5 = any of BjuB02g26960S, BjuA10g10050S
  Homologues of IAA-amino acid hydrolase ILR1-like 6 = any of BjuB04g00750S, BjuA10g06460S

Step 2: indole-3-acetyl-leu+H2O->indole-3-acetate+L-leucine
Equation: indole-3-acetyl-leu + H2O → L-Leu + IAA
Location: cytosol
Where:
  indole-3-acetyl-leu = N-(indole-3-acetyl)-L-leucine
  L-Leu = L-leucine zwitterion

Members (14): BjuA03g46700S, BjuA05g16490S, BjuA05g37870S, BjuA06g39940S, BjuA10g06460S, BjuA10g10050S, BjuA10g12210S, BjuB01g02610S, BjuB02g26960S, BjuB02g29670S, BjuB04g00750S, BjuB04g05920S, BjuB06g32400S, BjuB08g49980S

These steps make up the pathway: IAA biosynthesis II
Plant Reactome R-BJU-1119580; GO: indoleacetic acid conjugate metabolic process (GO:0033473)

Parent pathway: Hormone signaling, transport, and metabolism